# Base excision repair - Algicella marina
KEGG pathway amaq03410
Organism: Algicella marina (Prokaryotes > Bacteria > Alphaproteobacteria > Algicella)
Genes are placed on KEGG's reference pathway by orthology. The organism may not use every step.
Class: Genetic Information Processing > Replication and repair

Base excision repair (BER) is the predominant DNA damage repair pathway for the processing of small base lesions, derived from oxidation and alkylation damages. BER is normally defined as DNA repair initiated by lesion-specific DNA glycosylases and completed by either of the two sub-pathways: short-patch BER where only one nucleotide is replaced and long-patch BER where 2-13 nucleotides are replaced. Each sub-pathway of BER relies on the formation of protein complexes that assemble at the site of the DNA lesion and facilitate repair in a coordinated fashion. This process of complex formation appears to provide an increase in specificity and efficiency to the BER pathway, thereby facilitating the maintenance of genome integrity by preventing the accumulation of highly toxic repair intermediates.

Genes
nth (GO499_18080): endonuclease III [K10773; EC 3.2.2.-, 4.2.99.18]
mutY (GO499_17060): A/G-specific adenine glycosylase [K03575; EC 3.2.2.31]
mutM (GO499_16370): bifunctional DNA-formamidopyrimidine glycosylase/DNA-(apurinic or apyrimidinic site) lyase [K10563; EC 3.2.2.23, 4.2.99.18]
GO499_07725: DNA-3-methyladenine glycosylase 2 family protein [K01247; EC 3.2.2.21]
GO499_01690: DNA-3-methyladenine glycosylase I [K01246; EC 3.2.2.20]
GO499_02435: DNA-3-methyladenine glycosylase I [K01246; EC 3.2.2.20]
GO499_18740: uracil-DNA glycosylase [K21929; EC 3.2.2.27]
GO499_19270: uracil-DNA glycosylase [K21929; EC 3.2.2.27]
xth (GO499_03160): exodeoxyribonuclease III [K01142; EC 3.1.11.2]
xth (GO499_15010): exodeoxyribonuclease III [K01142; EC 3.1.11.2]
polA (GO499_13950): DNA polymerase I [K02335; EC 2.7.7.7]
recJ (GO499_10815): single-stranded-DNA-specific exonuclease RecJ [K07462; EC 3.1.-.-]
ligA (GO499_04550): NAD-dependent DNA ligase LigA [K01972; EC 6.5.1.2]
